L-isoleucine biosynthesis in Rhizorhabdus dicambivorans

Class: Amino-acid biosynthesis. Proteins placed by automatic annotation (unreviewed entries).

Sub-pathway: L-isoleucine from 2-oxobutanoate
Step 1 of 4: acetolactate synthase (EC 2.2.1.6). Genes: ilvB (COO09_07350, A0A2A4FZD2), COO09_01300 (A0A2A4FZR5), COO09_01295 (A0A2A4G2P2)
  2 pyruvate + H(+) = (2S)-2-acetolactate + CO2 [RHEA:25249]
Step 2 of 4: ketol-acid reductoisomerase (NADP(+)) (EC 1.1.1.86); ketol-acid reductoisomerase [NAD(P)(+)] (EC 1.1.1.383). Genes: ilvC (COO09_01290, A0A2A4G0P0)
  (2R)-2,3-dihydroxy-3-methylbutanoate + NADP(+) = (2S)-2-acetolactate + NADPH + H(+) [RHEA:22068]
  (2R,3R)-2,3-dihydroxy-3-methylpentanoate + NADP(+) = (S)-2-ethyl-2-hydroxy-3-oxobutanoate + NADPH + H(+) [RHEA:13493]
Step 3 of 4: dihydroxy-acid dehydratase (EC 4.2.1.9). Genes: ilvD (COO09_13030, A0A2A4FUW0)
  (2R,3R)-2,3-dihydroxy-3-methylpentanoate = (S)-3-methyl-2-oxopentanoate + H2O [RHEA:27694]
  (2R)-2,3-dihydroxy-3-methylbutanoate = 3-methyl-2-oxobutanoate + H2O [RHEA:24809]
Step 4 of 4: branched-chain-amino-acid transaminase (EC 2.6.1.42). Genes: ilvE (COO09_09510, A0A2A4FY49)
  L-leucine + 2-oxoglutarate = 4-methyl-2-oxopentanoate + L-glutamate [RHEA:18321]
  L-isoleucine + 2-oxoglutarate = (S)-3-methyl-2-oxopentanoate + L-glutamate [RHEA:24801]
  L-valine + 2-oxoglutarate = 3-methyl-2-oxobutanoate + L-glutamate [RHEA:24813]
